Organism: Spirosoma oryzae. Proteins placed by automatic annotation (unreviewed entries).

Other members. Genes: efp (CLV58_10295, A0A2T0TI16)

Pathway: polypeptide chain elongation (protein biosynthesis) in Spirosoma oryzae.
